Clusters of the STRING functional association network
Organism: Priestia endophytica
Each line gives the genes, then the name.

BEH_01150, BEH_05710, BEH_05715, kduI, BEH_05725, BEH_08910, BEH_08915, BEH_08920, BEH_08925, kduI-2, BEH_08935, BEH_08940 -> Mixed, incl. Pectin metabolic process, and Glycosyl Hydrolase Family 88
BEH_05710, BEH_05715, kduI, kduI-2, BEH_08935, BEH_08940 -> Pectin metabolic process, and Glycosyl Hydrolase Family 88
uxaC, BEH_05680, BEH_05685, BEH_05690, BEH_05695, BEH_05700, BEH_14610, uxaC-2, BEH_14620, uxuA, BEH_14630 -> Uronic acid metabolic process, and Lactose permease-like
uxaC, BEH_05685, BEH_05690, BEH_05695, BEH_05700 -> Uronic acid metabolic process, and Periplasmic binding protein domain
BEH_14610, uxaC-2, BEH_14620, uxuA, BEH_14630 -> Glucuronate metabolic process, and Mannitol dehydrogenase Rossmann domain
paaA, BEH_11160, BEH_11165, BEH_11170, BEH_11185 -> Phenylacetic acid catabolic protein, and MIP18 family-like
BEH_04045, BEH_04050, BEH_04055, BEH_04060, BEH_04065 -> Mixed, incl. selenocysteinyl-tRNA(Sec) biosynthetic process, and UbiC transcription regulator-associated
BEH_01680, BEH_01685, BEH_01695, BEH_02230, BEH_02235, BEH_02240, BEH_02280, iolG, BEH_02290, BEH_05785, BEH_05820, BEH_05825, BEH_05830, BEH_05835, BEH_05880, BEH_08570, BEH_08575, BEH_08580, aroQ, BEH_09465, BEH_09470, BEH_09570, iolE, iolD, BEH_09605, iolC, iolA-2, iolG-2, BEH_09795, BEH_09800, BEH_09805, BEH_10970, BEH_12000, dapA-2, BEH_13580, BEH_13585, BEH_13670, BEH_14400, BEH_14405, BEH_14555, BEH_14640, BEH_14645, BEH_14650, BEH_15020, BEH_15375, BEH_15380, BEH_16135, BEH_17190, BEH_17530, BEH_17535, BEH_17540, BEH_17545 -> Mixed, incl. Inositol phosphate metabolism, and Oxidoreductase family, C-terminal alpha/beta domain
BEH_01680, BEH_01685, BEH_01695, BEH_02230, BEH_02235, BEH_02240, BEH_02280, iolG, BEH_02290, BEH_05820, BEH_05880, BEH_08570, BEH_08575, BEH_08580, aroQ, BEH_09465, BEH_09470, BEH_09570, iolE, iolD, BEH_09605, iolC, iolA-2, iolG-2, BEH_09795, BEH_09800, BEH_09805, BEH_10970, BEH_13580, BEH_13585, BEH_13670, BEH_14400, BEH_14405, BEH_14555, BEH_14640, BEH_14645, BEH_14650, BEH_15020, BEH_15375, BEH_15380, BEH_16135, BEH_17190, BEH_17530, BEH_17535, BEH_17540, BEH_17545 -> Mixed, incl. Inositol phosphate metabolism, and Oxidoreductase family, C-terminal alpha/beta domain
BEH_01680, BEH_01685, BEH_01695, BEH_02230, BEH_02235, BEH_02240, BEH_02280, iolG, BEH_02290, BEH_05820, BEH_05880, BEH_08570, BEH_08575, BEH_08580, aroQ, BEH_09570, iolE, iolD, BEH_09605, iolC, iolA-2, iolG-2, BEH_10970, BEH_13580, BEH_13585, BEH_13670, BEH_14400, BEH_14405, BEH_14640, BEH_14645, BEH_14650, BEH_15375, BEH_15380, BEH_16135, BEH_17190, BEH_17530, BEH_17535, BEH_17540, BEH_17545 -> Mixed, incl. Inositol phosphate metabolism, and Oxidoreductase family, C-terminal alpha/beta domain
BEH_01680, BEH_01685, BEH_01695, BEH_02230, BEH_02235, BEH_02240, BEH_02280, iolG, BEH_02290, BEH_05820, BEH_05880, BEH_09570, iolE, iolD, BEH_09605, iolC, iolA-2, iolG-2, BEH_10970, BEH_13580, BEH_13585, BEH_14400, BEH_14405, BEH_14640, BEH_14645, BEH_14650, BEH_15380, BEH_16135, BEH_17190, BEH_17530, BEH_17535, BEH_17540, BEH_17545 -> Oxidoreductase family, NAD-binding Rossmann fold, and Xylose isomerase-like TIM barrel
BEH_01680, BEH_01685, BEH_01695, BEH_02280, iolG, BEH_02290, BEH_05820, BEH_05880, BEH_09570, iolE, iolD, BEH_09605, iolC, iolA-2, iolG-2, BEH_10970, BEH_13580, BEH_13585, BEH_14400, BEH_14405, BEH_15380, BEH_16135, BEH_17190, BEH_17530, BEH_17535, BEH_17540, BEH_17545 -> Inositol phosphate metabolism, and Oxidoreductase family, C-terminal alpha/beta domain
BEH_01680, BEH_01685, BEH_01695, BEH_02280, iolG, BEH_02290, BEH_05820, BEH_05880, BEH_09570, iolE, iolD, BEH_09605, iolC, iolA-2, iolG-2, BEH_10970, BEH_13580, BEH_13585, BEH_15380, BEH_16135, BEH_17190 -> Inositol phosphate metabolism, and Xylose isomerase-like, TIM barrel domain
BEH_01695, BEH_02280, iolG, BEH_02290, BEH_05820, BEH_09570, iolE, iolD, BEH_09605, iolC, iolG-2, BEH_10970, BEH_13580, BEH_13585, BEH_15380 -> Inositol catabolic process, and Xylose isomerase-like, TIM barrel domain
BEH_02280, iolG, BEH_02290, BEH_09570, iolE, iolD, BEH_09605, iolC, iolG-2, BEH_15380 -> Inositol catabolic process, and Xylose isomerase-like, TIM barrel domain
iolE, iolD, BEH_09605, iolC, iolG-2 -> Inositol catabolic process
BEH_14400, BEH_14405, BEH_17530, BEH_17535, BEH_17540, BEH_17545 -> Mixed, incl. Biosynthesis of various secondary metabolites - part 2, and Glucose-fructose oxidoreductase, bacterial
BEH_09795, BEH_09800, BEH_09805, BEH_14555, BEH_15020 -> Mixed, incl. Site of DNA damage, and Ribokinase/fructokinase
BEH_01120, BEH_01125, BEH_01160, BEH_02915, BEH_03010, BEH_03185, BEH_03200, BEH_03205, glpK, BEH_03215, BEH_07150, BEH_08360, BEH_08595, BEH_08690, BEH_08855, BEH_09185, BEH_09190, BEH_09910, BEH_10025, BEH_10030, BEH_10035, BEH_10040, BEH_11975, BEH_11980, BEH_11985, BEH_14080, BEH_19255, BEH_22115, BEH_22585, BEH_22590 -> Mixed, incl. Aldo-keto reductase, and Glycerol metabolic process
BEH_01120, BEH_01125, BEH_01160, BEH_02915, BEH_03010, BEH_03185, BEH_03200, BEH_03205, glpK, BEH_03215, BEH_08595, BEH_09910, BEH_19255, BEH_22115, BEH_22585, BEH_22590 -> Aldo-keto reductase, and Glycerol metabolic process
BEH_01160, BEH_02915, BEH_03185, BEH_08595, BEH_19255, BEH_22115 -> Aldo-keto reductase, and Butanol dehydrogenase-like
BEH_03010, BEH_03200, BEH_03205, glpK, BEH_03215, BEH_09910 -> Mixed, incl. Glycerol catabolic process, and DhaL domain
BEH_07150, BEH_08360, BEH_08690, BEH_08855, BEH_09185, BEH_09190, BEH_11975, BEH_11980, BEH_11985, BEH_14080 -> Mixed, incl. Nitrogen utilization, and Protein of unknown function DUF1796
BEH_07150, BEH_08690, BEH_08855, BEH_11980, BEH_11985 -> Mixed, incl. Twin-arginine translocation pathway, signal sequence, and Nitrogen utilization
BEH_01650, BEH_01655, BEH_01660, BEH_01665, phnW, phnX, BEH_04160, BEH_04165, BEH_04170, BEH_04175, BEH_04180, BEH_13920, BEH_13925, BEH_13930, BEH_13935, BEH_13940, BEH_13945, BEH_14385, BEH_14415, BEH_14420, BEH_14425, BEH_15535, BEH_15655, BEH_15660, BEH_15665, BEH_15670, BEH_17510, BEH_17515, BEH_17520, BEH_17525 -> Mixed, incl. Binding-protein-dependent transport system inner membrane component, and ATP-binding cassette (ABC) transporter complex, substrate-binding subunit-containing
BEH_17040, BEH_17045, BEH_17050, BEH_17055, BEH_17060 -> Mixed, incl. Fatty acid ligase activity, and N-terminal half of MaoC dehydratase
BEH_13920, BEH_13925, BEH_13930, BEH_13935, BEH_13940, BEH_13945, BEH_14385, BEH_14415, BEH_14420, BEH_14425, BEH_15655, BEH_15660, BEH_15665, BEH_15670, BEH_17510, BEH_17515, BEH_17520, BEH_17525 -> Mixed, incl. ABC-type maltose transporter activity, and Bacterial extracellular solute-binding protein
BEH_15655, BEH_15660, BEH_15665, BEH_15670, BEH_17510, BEH_17515, BEH_17520, BEH_17525 -> Mixed, incl. MalK, OB fold domain, and ABC-type maltose transporter activity
BEH_13920, BEH_13925, BEH_13930, BEH_13935, BEH_13945 -> Mixed, incl. TOBE domain, and ABC-type maltose transporter activity
BEH_01650, BEH_01655, BEH_01660, BEH_01665, phnW, phnX, BEH_04160, BEH_04165, BEH_04170, BEH_04175, BEH_04180, BEH_15535 -> Mixed, incl. Phosphonate and phosphinate metabolism, and LOG family
BEH_01655, BEH_01660, BEH_01665, phnW, phnX -> Phosphonate and phosphinate metabolism, and ATP-binding cassette (ABC) transporter complex, substrate-binding subunit-containing
BEH_04160, BEH_04165, BEH_04170, BEH_04175, BEH_04180 -> Mixed, incl. LOG family, and TOBE domain
BEH_02380, BEH_02385, BEH_09650, BEH_09655, garD, BEH_09665, BEH_09670, BEH_09675, BEH_09680, BEH_09685, gudD, BEH_09700, BEH_09705, BEH_10570, BEH_11040, BEH_11045, BEH_11050, BEH_11055, BEH_11060, BEH_11065, BEH_11070, BEH_11075, BEH_11080, BEH_11085, BEH_11090, BEH_11095, BEH_11885, BEH_11890, BEH_13430, BEH_13435, BEH_13440, BEH_13445, BEH_13450, BEH_13455 -> Mostly uncharacterized, incl. D-galactarate dehydratase / Altronate hydrolase, C terminus, and Glucarate catabolic process
BEH_09650, BEH_09655, garD, BEH_09665, BEH_09670, BEH_09675, BEH_09680, BEH_09685, gudD, BEH_09700, BEH_09705, BEH_10570, BEH_11885, BEH_11890, BEH_13430, BEH_13435, BEH_13440, BEH_13445, BEH_13450, BEH_13455 -> Mixed, incl. D-galactarate dehydratase / Altronate hydrolase, C terminus, and Glucarate catabolic process
BEH_09650, BEH_09655, garD, BEH_09665, BEH_09670, BEH_09675, BEH_09680, BEH_09685, gudD, BEH_09700, BEH_09705 -> Mixed, incl. Glucarate catabolic process, and Transcriptional regulator MarR-type, conserved site
garD, BEH_09675, BEH_09680, BEH_09685, gudD -> Glucarate catabolic process, and SAF domain
BEH_13430, BEH_13435, BEH_13440, BEH_13445, BEH_13450, BEH_13455 -> Mixed, incl. D-galactarate dehydratase / Altronate hydrolase, C terminus, and Secondary active monocarboxylate transmembrane transporter activity
BEH_11045, BEH_11050, BEH_11055, BEH_11060, BEH_11065, BEH_11070, BEH_11075, BEH_11080, BEH_11085, BEH_11090, BEH_11095 -> Mostly uncharacterized, incl. Maltose acetyltransferase, and D-galactonate dehydratase DgoD-like
BEH_11055, BEH_11060, BEH_11065, BEH_11070, BEH_11075 -> Mixed, incl. D-galactonate dehydratase DgoD-like, and KDPG/KHG aldolase
BEH_03555, BEH_03560, BEH_03565, BEH_03570, addB, addA, BEH_03595, BEH_08015, coaA, BEH_09320 -> Mixed, incl. PD-(D/E)XK endonuclease-like domain superfamily, and HNH nuclease
